# Cell cycle organisation > organellar DNA replication > genome stability maintenance

Organism: Chenopodium quinoa
Source: MapMan bin assignment (PLAZA 5.0)

Cell cycle organisation > organellar DNA replication > genome stability maintenance > recombinase (RecA) (5):
- AUR62024524
- LOC110683058 (DNA repair protein recA homolog 3, mitochondrial-like)
- LOC110707356 (DNA repair protein recA homolog 2, mitochondrial-like)
- LOC110708197 (DNA repair protein recA homolog 1, chloroplastic)
- LOC110712911 (DNA repair protein recA homolog 3, mitochondrial-like)

Cell cycle organisation > organellar DNA replication > genome stability maintenance > DNA translocase (RecG) (2):
- LOC110712631 (ATP-dependent DNA helicase homolog RECG, chloroplastic-like)
- AUR62014143

Cell cycle organisation > organellar DNA replication > genome stability maintenance > RecA-activity modulator (RecX) (2):
- LOC110707062 (uncharacterized LOC110707062)
- AUR62035647

Cell cycle organisation > organellar DNA replication > genome stability maintenance > RecA-activity effector (RadA) (3):
- AUR62022260
- LOC110729896 (DNA repair protein RadA-like)
- AUR62022239

Cell cycle organisation > organellar DNA replication > genome stability maintenance > regulatory factor (MSH1) (2):
- LOC110704944 (DNA mismatch repair protein MSH1, mitochondrial-like)
- LOC110698603 (DNA mismatch repair protein MSH1, mitochondrial-like)

Identifier: 13.5.8
Parent bin: Cell cycle organisation > organellar DNA replication
Child terms with annotated genes: Cell cycle organisation > organellar DNA replication > genome stability maintenance > recombinase (RecA) (5); Cell cycle organisation > organellar DNA replication > genome stability maintenance > DNA translocase (RecG) (2); Cell cycle organisation > organellar DNA replication > genome stability maintenance > RecA-activity modulator (RecX) (2); Cell cycle organisation > organellar DNA replication > genome stability maintenance > RecA-activity effector (RadA) (3); Cell cycle organisation > organellar DNA replication > genome stability maintenance > regulatory factor (MSH1) (2)
